Organism: Streptococcus hyointestinalis. Proteins placed by automatic annotation (unreviewed entries).

Sub-pathway: CO(2) and NH(3) from carbamoyl phosphate
Step 1 of 1: carbamate kinase (EC 2.7.2.2). Genes: arcC1 (NCTC12224_01924, A0A380KBW0)
  hydrogencarbonate + NH4(+) + ATP = carbamoyl phosphate + ADP + H2O + H(+) [RHEA:10152]

Pathway: carbamoyl phosphate degradation (metabolic intermediate metabolism) in Streptococcus hyointestinalis.
